Organism: Actinomadura rubteroloni. Proteins placed by automatic annotation (unreviewed entries).

Sub-pathway: sulfite from sulfate
Step 1 of 3: sulfate adenylyltransferase (EC 2.7.7.4). Genes: cysNC (BTM25_15300, A0A2P4UQ01)
  sulfate + ATP + H(+) = adenosine 5'-phosphosulfate + diphosphate [RHEA:18133]
Step 2 of 3: adenylyl-sulfate kinase (EC 2.7.1.25). Genes: sat (BTM25_15470, A0A2P4UQ07)
  adenosine 5'-phosphosulfate + ATP = 3'-phosphoadenylyl sulfate + ADP + H(+) [RHEA:24152]

Pathway: hydrogen sulfide biosynthesis (sulfur metabolism) in Actinomadura rubteroloni.
